AGORA2 Paeniclostridium sordellii UMC164: Peptide metabolism
Organism: Paeniclostridium sordellii UMC164
18 reactions and 7 genes.
Reactions are grouped by the subsystem they have in other AGORA2 strains.

reaction | equation | compartment | EC | gene rule | PMID
Hydrolysis of L-alanyl-L-aspartate | L-alanyl-L-aspartate + H2O ⇌ L-alanine + L-aspartate | cytoplasm | 3.4.11.23 | Paeniclostridium_sordellii_UMC164__.RAST.CDS.2041 or Paeniclostridium_sordellii_UMC164__.RAST.CDS.857 or Paeniclostridium_sordellii_UMC164__.RAST.CDS.2305 or Paeniclostridium_sordellii_UMC164__.RAST.CDS.1660 or Paeniclostridium_sordellii_UMC164__.RAST.CDS.314 or Paeniclostridium_sordellii_UMC164__.RAST.CDS.2923 or Paeniclostridium_sordellii_UMC164__.RAST.CDS.1419 | -
Hydrolysis of L-alanyl-L-glutamine | L-alanyl-L-glutamine + H2O ⇌ L-alanine + L-glutamine | cytoplasm | 3.4.11.23 | Paeniclostridium_sordellii_UMC164__.RAST.CDS.857 or Paeniclostridium_sordellii_UMC164__.RAST.CDS.2041 or Paeniclostridium_sordellii_UMC164__.RAST.CDS.2305 or Paeniclostridium_sordellii_UMC164__.RAST.CDS.1660 or Paeniclostridium_sordellii_UMC164__.RAST.CDS.314 or Paeniclostridium_sordellii_UMC164__.RAST.CDS.2923 or Paeniclostridium_sordellii_UMC164__.RAST.CDS.1419 | -
Hydrolysis of L-alanyl-L-glutamate | L-alanyl-L-glutamate + H2O ⇌ L-alanine + L-glutamate | cytoplasm | 3.4.11.23 | Paeniclostridium_sordellii_UMC164__.RAST.CDS.857 or Paeniclostridium_sordellii_UMC164__.RAST.CDS.2041 or Paeniclostridium_sordellii_UMC164__.RAST.CDS.2305 or Paeniclostridium_sordellii_UMC164__.RAST.CDS.314 or Paeniclostridium_sordellii_UMC164__.RAST.CDS.1660 or Paeniclostridium_sordellii_UMC164__.RAST.CDS.2923 or Paeniclostridium_sordellii_UMC164__.RAST.CDS.1419 | -
Hydrolysis of L-alanylglycine | L-alanylglycine + H2O ⇌ L-alanine + Glycine | cytoplasm | 3.4.11.23 | Paeniclostridium_sordellii_UMC164__.RAST.CDS.2041 or Paeniclostridium_sordellii_UMC164__.RAST.CDS.857 or Paeniclostridium_sordellii_UMC164__.RAST.CDS.314 or Paeniclostridium_sordellii_UMC164__.RAST.CDS.1660 or Paeniclostridium_sordellii_UMC164__.RAST.CDS.2305 or Paeniclostridium_sordellii_UMC164__.RAST.CDS.2923 or Paeniclostridium_sordellii_UMC164__.RAST.CDS.1419 | -
Hydrolysis of L-alanyl-L-histidine | L-alanyl-L-histidine + H2O ⇌ L-alanine + L-histidine | cytoplasm | 3.4.11.23 | Paeniclostridium_sordellii_UMC164__.RAST.CDS.857 or Paeniclostridium_sordellii_UMC164__.RAST.CDS.2041 or Paeniclostridium_sordellii_UMC164__.RAST.CDS.314 or Paeniclostridium_sordellii_UMC164__.RAST.CDS.1660 or Paeniclostridium_sordellii_UMC164__.RAST.CDS.2305 or Paeniclostridium_sordellii_UMC164__.RAST.CDS.2923 or Paeniclostridium_sordellii_UMC164__.RAST.CDS.1419 | -
Hydrolysis of L-alanyl-L-leucine | L-alanyl-L-leucine + H2O ⇌ L-alanine + L-leucine | cytoplasm | 3.4.11.23 | Paeniclostridium_sordellii_UMC164__.RAST.CDS.2041 or Paeniclostridium_sordellii_UMC164__.RAST.CDS.857 or Paeniclostridium_sordellii_UMC164__.RAST.CDS.2305 or Paeniclostridium_sordellii_UMC164__.RAST.CDS.314 or Paeniclostridium_sordellii_UMC164__.RAST.CDS.1660 or Paeniclostridium_sordellii_UMC164__.RAST.CDS.2923 or Paeniclostridium_sordellii_UMC164__.RAST.CDS.1419 | -
Hydrolysis of L-alanyl-L-threonine | L-alanyl-L-threonine + H2O ⇌ L-alanine + L-threonine | cytoplasm | 3.4.11.23 | Paeniclostridium_sordellii_UMC164__.RAST.CDS.857 or Paeniclostridium_sordellii_UMC164__.RAST.CDS.2041 or Paeniclostridium_sordellii_UMC164__.RAST.CDS.314 or Paeniclostridium_sordellii_UMC164__.RAST.CDS.1660 or Paeniclostridium_sordellii_UMC164__.RAST.CDS.2305 or Paeniclostridium_sordellii_UMC164__.RAST.CDS.2923 or Paeniclostridium_sordellii_UMC164__.RAST.CDS.1419 | -
Hydrolysis of L-methionyl-L-alanine | H2O + L-methionyl-L-alanine ⇌ L-alanine + L-methionine | cytoplasm | 3.4.11.23 | Paeniclostridium_sordellii_UMC164__.RAST.CDS.2041 or Paeniclostridium_sordellii_UMC164__.RAST.CDS.857 or Paeniclostridium_sordellii_UMC164__.RAST.CDS.1660 or Paeniclostridium_sordellii_UMC164__.RAST.CDS.314 or Paeniclostridium_sordellii_UMC164__.RAST.CDS.2305 or Paeniclostridium_sordellii_UMC164__.RAST.CDS.2923 or Paeniclostridium_sordellii_UMC164__.RAST.CDS.1419 | -
Hydrolysis of Glycyl-L-methionine | Glycyl-L-methionine + H2O ⇌ Glycine + L-methionine | cytoplasm | 3.4.11.23 | Paeniclostridium_sordellii_UMC164__.RAST.CDS.857 or Paeniclostridium_sordellii_UMC164__.RAST.CDS.2041 or Paeniclostridium_sordellii_UMC164__.RAST.CDS.1660 or Paeniclostridium_sordellii_UMC164__.RAST.CDS.314 or Paeniclostridium_sordellii_UMC164__.RAST.CDS.2305 or Paeniclostridium_sordellii_UMC164__.RAST.CDS.2923 or Paeniclostridium_sordellii_UMC164__.RAST.CDS.1419 | -
Hydrolysis of Glycyl-L-asparagine | Glycyl-L-asparagine + H2O ⇌ L-asparagine + Glycine | cytoplasm | 3.4.11.23 | Paeniclostridium_sordellii_UMC164__.RAST.CDS.2041 or Paeniclostridium_sordellii_UMC164__.RAST.CDS.857 or Paeniclostridium_sordellii_UMC164__.RAST.CDS.1660 or Paeniclostridium_sordellii_UMC164__.RAST.CDS.314 or Paeniclostridium_sordellii_UMC164__.RAST.CDS.2305 or Paeniclostridium_sordellii_UMC164__.RAST.CDS.2923 or Paeniclostridium_sordellii_UMC164__.RAST.CDS.1419 | -
Hydrolysis of Glycyl-L-aspartate | Glycyl-L-aspartate + H2O ⇌ L-aspartate + Glycine | cytoplasm | 3.4.11.23 | Paeniclostridium_sordellii_UMC164__.RAST.CDS.2041 or Paeniclostridium_sordellii_UMC164__.RAST.CDS.857 or Paeniclostridium_sordellii_UMC164__.RAST.CDS.314 or Paeniclostridium_sordellii_UMC164__.RAST.CDS.1660 or Paeniclostridium_sordellii_UMC164__.RAST.CDS.2305 or Paeniclostridium_sordellii_UMC164__.RAST.CDS.2923 or Paeniclostridium_sordellii_UMC164__.RAST.CDS.1419 | -
Hydrolysis of Glycyl-L-glutamine | Glycyl-L-glutamine + H2O ⇌ L-glutamine + Glycine | cytoplasm | 3.4.11.23 | Paeniclostridium_sordellii_UMC164__.RAST.CDS.857 or Paeniclostridium_sordellii_UMC164__.RAST.CDS.2041 or Paeniclostridium_sordellii_UMC164__.RAST.CDS.314 or Paeniclostridium_sordellii_UMC164__.RAST.CDS.1660 or Paeniclostridium_sordellii_UMC164__.RAST.CDS.2305 or Paeniclostridium_sordellii_UMC164__.RAST.CDS.2923 or Paeniclostridium_sordellii_UMC164__.RAST.CDS.1419 | -
Hydrolysis of Glycyl-L-glutamate | Glycyl-L-glutamate + H2O ⇌ L-glutamate + Glycine | cytoplasm | 3.4.11.23 | Paeniclostridium_sordellii_UMC164__.RAST.CDS.2041 or Paeniclostridium_sordellii_UMC164__.RAST.CDS.857 or Paeniclostridium_sordellii_UMC164__.RAST.CDS.314 or Paeniclostridium_sordellii_UMC164__.RAST.CDS.1660 or Paeniclostridium_sordellii_UMC164__.RAST.CDS.2305 or Paeniclostridium_sordellii_UMC164__.RAST.CDS.2923 or Paeniclostridium_sordellii_UMC164__.RAST.CDS.1419 | -
Hydrolysis of Glycylleucine | Glycylleucine + H2O ⇌ Glycine + L-leucine | cytoplasm | 3.4.11.2 | Paeniclostridium_sordellii_UMC164__.RAST.CDS.857 or Paeniclostridium_sordellii_UMC164__.RAST.CDS.2041 or Paeniclostridium_sordellii_UMC164__.RAST.CDS.1660 or Paeniclostridium_sordellii_UMC164__.RAST.CDS.314 or Paeniclostridium_sordellii_UMC164__.RAST.CDS.2305 or Paeniclostridium_sordellii_UMC164__.RAST.CDS.2923 or Paeniclostridium_sordellii_UMC164__.RAST.CDS.1419 | -
Hydrolysis of Glycylphenylalanine | Glycylphenylalanine + H2O ⇌ Glycine + L-phenylalanine | cytoplasm | 3.4.11.2 | Paeniclostridium_sordellii_UMC164__.RAST.CDS.2041 or Paeniclostridium_sordellii_UMC164__.RAST.CDS.857 or Paeniclostridium_sordellii_UMC164__.RAST.CDS.1660 or Paeniclostridium_sordellii_UMC164__.RAST.CDS.314 or Paeniclostridium_sordellii_UMC164__.RAST.CDS.2305 or Paeniclostridium_sordellii_UMC164__.RAST.CDS.2923 or Paeniclostridium_sordellii_UMC164__.RAST.CDS.1419 | -
Hydrolysis of Prolylglycine | Glycylproline + H2O ⇌ Glycine + L-proline | cytoplasm | 3.4.13.18 | Paeniclostridium_sordellii_UMC164__.RAST.CDS.857 or Paeniclostridium_sordellii_UMC164__.RAST.CDS.2041 or Paeniclostridium_sordellii_UMC164__.RAST.CDS.2305 or Paeniclostridium_sordellii_UMC164__.RAST.CDS.314 or Paeniclostridium_sordellii_UMC164__.RAST.CDS.1660 or Paeniclostridium_sordellii_UMC164__.RAST.CDS.2923 or Paeniclostridium_sordellii_UMC164__.RAST.CDS.1419 | -
Hydrolysis of Glycyl-L-tyrosine | Glycyl-L-tyrosine + H2O ⇌ Glycine + L-tyrosine | cytoplasm | 3.4.11.23 | Paeniclostridium_sordellii_UMC164__.RAST.CDS.857 or Paeniclostridium_sordellii_UMC164__.RAST.CDS.2041 or Paeniclostridium_sordellii_UMC164__.RAST.CDS.1660 or Paeniclostridium_sordellii_UMC164__.RAST.CDS.314 or Paeniclostridium_sordellii_UMC164__.RAST.CDS.2305 or Paeniclostridium_sordellii_UMC164__.RAST.CDS.2923 or Paeniclostridium_sordellii_UMC164__.RAST.CDS.1419 | -
Gly-Cys aminopeptidase | Gly-Cys + H2O → L-cysteine + Glycine | cytoplasm | - | Paeniclostridium_sordellii_UMC164__.RAST.CDS.2041 or Paeniclostridium_sordellii_UMC164__.RAST.CDS.857 or Paeniclostridium_sordellii_UMC164__.RAST.CDS.2305 or Paeniclostridium_sordellii_UMC164__.RAST.CDS.314 or Paeniclostridium_sordellii_UMC164__.RAST.CDS.1660 or Paeniclostridium_sordellii_UMC164__.RAST.CDS.2923 or Paeniclostridium_sordellii_UMC164__.RAST.CDS.1419 | -